Gluconeogenesis in Anoxybacillus ayderensis

Class: Carbohydrate biosynthesis. Proteins placed by automatic annotation (unreviewed entries).

Member: glucose-6-phosphate isomerase (EC 5.3.1.9). Genes: pgi (JV16_01723, A0A0D0HM34)
  alpha-D-glucose 6-phosphate = beta-D-fructose 6-phosphate [RHEA:11816]
Member: triose-phosphate isomerase (EC 5.3.1.1). Genes: tpiA (JV16_01577, A0A0D0HU28)
  D-glyceraldehyde 3-phosphate = dihydroxyacetone phosphate [RHEA:18585]
Member: phosphoenolpyruvate carboxykinase (ATP) (EC 4.1.1.49). Genes: pckA (JV16_01194, A0A0D0G7Y5)
  oxaloacetate + ATP = phosphoenolpyruvate + ADP + CO2 [RHEA:18617]
Member: L-serine ammonia-lyase (EC 4.3.1.17). Genes: JV16_00186 (A0A0D0H355)
  L-serine = pyruvate + NH4(+) [RHEA:19169]
